Inositol phosphate metabolism in Moraxella catarrhalis BC1
Subsystem of AGORA2 Moraxella catarrhalis BC1, a genome-scale metabolic model of Moraxella catarrhalis BC1, version 2.01. It holds 5 reactions and 5 genes.
Reactions are grouped by the subsystem they have in other AGORA2 strains.

1. Myo-Inositol 1-Phosphatase, EC 3.1.3.25
   H2O + 1D-myo-inositol 1-phosphate(2-) → myo-inositol + phosphate  (cytoplasm)
   Genes: E9Q_RS04515

2. Myo-Inositol 3-Phosphatase, EC 3.1.3.25
   H2O + 1D-myo-inositol 3-phosphate(2-) → myo-inositol + phosphate  (cytoplasm)
   Genes: E9Q_RS04515

3. Myo-Inositol 4-Phosphatase, EC 3.1.3.25
   H2O + 1D-myo-inositol 4-phosphate(2-) → myo-inositol + phosphate  (cytoplasm)
   Genes: E9Q_RS04515

4. myo-Inositol-hexakisphosphate 6-phosphohydrolase
   H2O + myo-inositol hexakisphosphate(12-) ⇌ myo-inositol 1,3,4,5,6-pentakisphosphate(10-) + phosphate  (cytoplasm)
   Genes: E9Q_RS01515 or E9Q_RS06285 or E9Q_RS00140

5. ATP:1-phosphatidyl-1D-myo-inositol-4-phosphate 5-phosphotransferase
   ATP + 1-phosphatidyl-1D-myo-inositol 4-phosphate(3-) ⇌ ADP + H+ + phosphatidylinositol 4,5-bisphosphate  (cytoplasm)
   Genes: WP_003657653.1